Xylan degradation in Paenibacillus ferrarius

Class: Glycan degradation. Proteins placed by automatic annotation (unreviewed entries).

Other members. Genes: BC351_13800 (A0A1V4H696), BC351_13790 (A0A1V4H6P5)
